Protein glycosylation in Bradyrhizobium huanghuaihaiense

Class: Protein modification. Proteins placed by automatic annotation (unreviewed entries).

Other members. Genes: IQ16_08206 (A0A562QNB8), IQ16_08207 (A0A562QNG3), IQ16_08081 (A0A562QT32), IQ16_07451 (A0A562QV24), IQ16_01987 (A0A562RXR1)
